Organism: Deinococcus ficus. Proteins placed by automatic annotation (unreviewed entries).

Sub-pathway: heme O from protoheme
Step 1 of 1: heme o synthase (EC 2.5.1.141). Genes: ctaB (DFI_09560, A0A221SZS7)
  heme b + (2E,6E)-farnesyl diphosphate + H2O = Fe(II)-heme o + diphosphate [RHEA:28070]

Pathway: heme O biosynthesis (porphyrin-containing compound metabolism) in Deinococcus ficus.
